Organism: Sphingomonas naasensis. Proteins placed by automatic annotation (unreviewed entries).

Sub-pathway: CDP-diacylglycerol from sn-glycerol 3-phosphate
Step 3 of 3: phosphatidate cytidylyltransferase (EC 2.7.7.41). Genes: E5A74_01070 (A0A4V6RB56)
  a 1,2-diacyl-sn-glycero-3-phosphate + CTP + H(+) = a CDP-1,2-diacyl-sn-glycerol + diphosphate [RHEA:16229]

Pathway: CDP-diacylglycerol biosynthesis (phospholipid metabolism) in Sphingomonas naasensis.
